Pathway: Fatty acid biosynthesis - Taurinivorans muris
KEGG pathway tmur00061
Organism: Taurinivorans muris (Prokaryotes > Bacteria > Thermodesulfobacteriota > Taurinivorans)
The steps and any description are KEGG's general ones. This genome's genes are matched to them by orthology.
Class: Metabolism > Lipid metabolism

[Fatty acid biosynthesis, elongation (module M00083, complete in this genome)]
1) Acetyl-[acyl-carrier protein] + Malonyl-[acyl-carrier protein] => Acetoacetyl-[acp]. Acetyl-[acyl-carrier protein] + Malonyl-[acyl-carrier protein] <=> Acetoacetyl-[acp] + CO2 + Acyl-carrier protein (R04355, EC 2.3.1.179). Catalysed by 3-oxoacyl-[acyl-carrier-protein] synthase II: fabF (JBF11_02820).
2) Acetoacetyl-[acp] <=> (3R)-3-Hydroxybutanoyl-[acyl-carrier protein]. (3R)-3-Hydroxybutanoyl-[acyl-carrier protein] + NADP+ <=> Acetoacetyl-[acp] + NADPH + H+ (R04533, EC 1.1.1.100). Catalysed by 3-oxoacyl-[acyl-carrier protein] reductase: fabG (JBF11_02830).
3) (3R)-3-Hydroxybutanoyl-[acyl-carrier protein] <=> But-2-enoyl-[acyl-carrier protein]. (3R)-3-Hydroxybutanoyl-[acyl-carrier protein] <=> But-2-enoyl-[acyl-carrier protein] + H2O (R04428, EC 4.2.1.59). Catalysed by 3-hydroxyacyl-[acyl-carrier-protein] dehydratase: fabZ (JBF11_09040).
4) But-2-enoyl-[acyl-carrier protein] <=> Butyryl-[acp]. Butyryl-[acp] + NAD+ <=> But-2-enoyl-[acyl-carrier protein] + NADH + H+ (R04429, EC 1.3.1.9). Catalysed by enoyl-[acyl-carrier protein] reductase I: JBF11_01105. Alternatively: Butyryl-[acp] + NADP+ <=> But-2-enoyl-[acyl-carrier protein] + NADPH + H+ (R04430, EC 1.3.1.10). Catalysed by enoyl-[acyl-carrier protein] reductase I: JBF11_01105.
5) Butyryl-[acp] + Malonyl-[acyl-carrier protein] => 3-Oxohexanoyl-[acp]. Butyryl-[acp] + Malonyl-[acyl-carrier protein] <=> 3-Oxohexanoyl-[acp] + CO2 + Acyl-carrier protein (R04952, EC 2.3.1.179). Catalysed by 3-oxoacyl-[acyl-carrier-protein] synthase II: fabF.
6) 3-Oxohexanoyl-[acp] <=> (3R)-3-Hydroxyhexanoyl-[acyl-carrier protein]. (3R)-3-Hydroxyhexanoyl-[acyl-carrier protein] + NADP+ <=> 3-Oxohexanoyl-[acp] + NADPH + H+ (R04953, EC 1.1.1.100). Catalysed by 3-oxoacyl-[acyl-carrier protein] reductase: fabG.
7) (3R)-3-Hydroxyhexanoyl-[acyl-carrier protein] <=> trans-Hex-2-enoyl-[acp]. (3R)-3-Hydroxyhexanoyl-[acyl-carrier protein] <=> trans-Hex-2-enoyl-[acp] + H2O (R04954, EC 4.2.1.59). Catalysed by 3-hydroxyacyl-[acyl-carrier-protein] dehydratase: fabZ.
8) trans-Hex-2-enoyl-[acp] <=> Hexanoyl-[acp]. Hexanoyl-[acp] + NAD+ <=> trans-Hex-2-enoyl-[acp] + NADH + H+ (R04955, EC 1.3.1.9). Catalysed by enoyl-[acyl-carrier protein] reductase I: JBF11_01105. Alternatively: Hexanoyl-[acp] + NADP+ <=> trans-Hex-2-enoyl-[acp] + NADPH + H+ (R04956, EC 1.3.1.10). Catalysed by enoyl-[acyl-carrier protein] reductase I: JBF11_01105.
9) Hexanoyl-[acp] + Malonyl-[acyl-carrier protein] => 3-Oxooctanoyl-[acp]. Hexanoyl-[acp] + Malonyl-[acyl-carrier protein] <=> 3-Oxooctanoyl-[acp] + CO2 + Acyl-carrier protein (R04957, EC 2.3.1.179). Catalysed by 3-oxoacyl-[acyl-carrier-protein] synthase II: fabF.
10) 3-Oxooctanoyl-[acp] <=> (3R)-3-Hydroxyoctanoyl-[acyl-carrier protein]. (3R)-3-Hydroxyoctanoyl-[acyl-carrier protein] + NADP+ <=> 3-Oxooctanoyl-[acp] + NADPH + H+ (R04536, EC 1.1.1.100). Catalysed by 3-oxoacyl-[acyl-carrier protein] reductase: fabG.
11) (3R)-3-Hydroxyoctanoyl-[acyl-carrier protein] <=> trans-Oct-2-enoyl-[acp]. (3R)-3-Hydroxyoctanoyl-[acyl-carrier protein] <=> trans-Oct-2-enoyl-[acp] + H2O (R04537, EC 4.2.1.59). Catalysed by 3-hydroxyacyl-[acyl-carrier-protein] dehydratase: fabZ.
12) trans-Oct-2-enoyl-[acp] <=> Octanoyl-[acp]. Octanoyl-[acp] + NAD+ <=> trans-Oct-2-enoyl-[acp] + NADH + H+ (R04958, EC 1.3.1.9). Catalysed by enoyl-[acyl-carrier protein] reductase I: JBF11_01105. Alternatively: Octanoyl-[acp] + NADP+ <=> trans-Oct-2-enoyl-[acp] + NADPH + H+ (R04959, EC 1.3.1.10). Catalysed by enoyl-[acyl-carrier protein] reductase I: JBF11_01105.
13) Octanoyl-[acp] + Malonyl-[acyl-carrier protein] => 3-Oxodecanoyl-[acp]. Octanoyl-[acp] + Malonyl-[acyl-carrier protein] <=> 3-Oxodecanoyl-[acp] + CO2 + Acyl-carrier protein (R04960, EC 2.3.1.179). Catalysed by 3-oxoacyl-[acyl-carrier-protein] synthase II: fabF.
14) 3-Oxodecanoyl-[acp] <=> (3R)-3-Hydroxydecanoyl-[acyl-carrier protein]. (3R)-3-Hydroxydecanoyl-[acyl-carrier protein] + NADP+ <=> 3-Oxodecanoyl-[acp] + NADPH (R04534, EC 1.1.1.100). Catalysed by 3-oxoacyl-[acyl-carrier protein] reductase: fabG.
15) (3R)-3-Hydroxydecanoyl-[acyl-carrier protein] <=> trans-Dec-2-enoyl-[acp]. (3R)-3-Hydroxydecanoyl-[acyl-carrier protein] <=> trans-Dec-2-enoyl-[acp] + H2O (R04535, EC 4.2.1.59). Catalysed by 3-hydroxyacyl-[acyl-carrier-protein] dehydratase: fabZ.
16) trans-Dec-2-enoyl-[acp] <=> Decanoyl-[acp]. Decanoyl-[acp] + NAD+ <=> trans-Dec-2-enoyl-[acp] + NADH + H+ (R04961, EC 1.3.1.9). Catalysed by enoyl-[acyl-carrier protein] reductase I: JBF11_01105. Alternatively: Decanoyl-[acp] + NADP+ <=> trans-Dec-2-enoyl-[acp] + NADPH + H+ (R04962, EC 1.3.1.10). Catalysed by enoyl-[acyl-carrier protein] reductase I: JBF11_01105.
17) Decanoyl-[acp] + Malonyl-[acyl-carrier protein] => 3-Oxododecanoyl-[acp]. Decanoyl-[acp] + Malonyl-[acyl-carrier protein] <=> 3-Oxododecanoyl-[acp] + CO2 + Acyl-carrier protein (R04963, EC 2.3.1.179). Catalysed by 3-oxoacyl-[acyl-carrier-protein] synthase II: fabF.
18) 3-Oxododecanoyl-[acp] <=> (3R)-3-Hydroxydodecanoyl-[acyl-carrier protein]. (3R)-3-Hydroxydodecanoyl-[acyl-carrier protein] + NADP+ <=> 3-Oxododecanoyl-[acp] + NADPH + H+ (R04964, EC 1.1.1.100). Catalysed by 3-oxoacyl-[acyl-carrier protein] reductase: fabG.
19) (3R)-3-Hydroxydodecanoyl-[acyl-carrier protein] <=> trans-Dodec-2-enoyl-[acp]. (3R)-3-Hydroxydodecanoyl-[acyl-carrier protein] <=> trans-Dodec-2-enoyl-[acp] + H2O (R04965, EC 4.2.1.59). Catalysed by 3-hydroxyacyl-[acyl-carrier-protein] dehydratase: fabZ.
20) trans-Dodec-2-enoyl-[acp] <=> Dodecanoyl-[acyl-carrier protein]. Dodecanoyl-[acyl-carrier protein] + NAD+ <=> trans-Dodec-2-enoyl-[acp] + NADH + H+ (R04724, EC 1.3.1.9). Catalysed by enoyl-[acyl-carrier protein] reductase I: JBF11_01105. Alternatively: Dodecanoyl-[acyl-carrier protein] + NADP+ <=> trans-Dodec-2-enoyl-[acp] + NADPH + H+ (R04725, EC 1.3.1.10). Catalysed by enoyl-[acyl-carrier protein] reductase I: JBF11_01105.
21) Dodecanoyl-[acyl-carrier protein] + Malonyl-[acyl-carrier protein] => 3-Oxotetradecanoyl-[acp]. Dodecanoyl-[acyl-carrier protein] + Malonyl-[acyl-carrier protein] <=> 3-Oxotetradecanoyl-[acp] + CO2 + Acyl-carrier protein (R04726, EC 2.3.1.179). Catalysed by 3-oxoacyl-[acyl-carrier-protein] synthase II: fabF.
22) 3-Oxotetradecanoyl-[acp] <=> (3R)-3-Hydroxytetradecanoyl-[acyl-carrier protein]. (3R)-3-Hydroxytetradecanoyl-[acyl-carrier protein] + NADP+ <=> 3-Oxotetradecanoyl-[acp] + NADPH + H+ (R04566, EC 1.1.1.100). Catalysed by 3-oxoacyl-[acyl-carrier protein] reductase: fabG.
23) (3R)-3-Hydroxytetradecanoyl-[acyl-carrier protein] <=> trans-Tetradec-2-enoyl-[acp]. (3R)-3-Hydroxytetradecanoyl-[acyl-carrier protein] <=> trans-Tetradec-2-enoyl-[acp] + H2O (R04568, EC 4.2.1.59). Catalysed by 3-hydroxyacyl-[acyl-carrier-protein] dehydratase: fabZ.
24) trans-Tetradec-2-enoyl-[acp] <=> Tetradecanoyl-[acp]. Tetradecanoyl-[acp] + NAD+ <=> trans-Tetradec-2-enoyl-[acp] + NADH + H+ (R04966, EC 1.3.1.9). Catalysed by enoyl-[acyl-carrier protein] reductase I: JBF11_01105. Alternatively: Tetradecanoyl-[acp] + NADP+ <=> trans-Tetradec-2-enoyl-[acp] + NADPH + H+ (R04967, EC 1.3.1.10). Catalysed by enoyl-[acyl-carrier protein] reductase I: JBF11_01105.
25) Tetradecanoyl-[acp] + Malonyl-[acyl-carrier protein] => 3-Oxohexadecanoyl-[acp]. Tetradecanoyl-[acp] + Malonyl-[acyl-carrier protein] <=> 3-Oxohexadecanoyl-[acp] + CO2 + Acyl-carrier protein (R04968, EC 2.3.1.179). Catalysed by 3-oxoacyl-[acyl-carrier-protein] synthase II: fabF.
26) 3-Oxohexadecanoyl-[acp] <=> (3R)-3-Hydroxypalmitoyl-[acyl-carrier protein]. (3R)-3-Hydroxypalmitoyl-[acyl-carrier protein] + NADP+ <=> 3-Oxohexadecanoyl-[acp] + NADPH + H+ (R04543, EC 1.1.1.100). Catalysed by 3-oxoacyl-[acyl-carrier protein] reductase: fabG.
27) (3R)-3-Hydroxypalmitoyl-[acyl-carrier protein] <=> trans-Hexadec-2-enoyl-[acp]. (3R)-3-Hydroxypalmitoyl-[acyl-carrier protein] <=> trans-Hexadec-2-enoyl-[acp] + H2O (R04544, EC 4.2.1.59). Catalysed by 3-hydroxyacyl-[acyl-carrier-protein] dehydratase: fabZ.
28) trans-Hexadec-2-enoyl-[acp] <=> Hexadecanoyl-[acp]. Hexadecanoyl-[acp] + NAD+ <=> trans-Hexadec-2-enoyl-[acp] + NADH + H+ (R04969, EC 1.3.1.9). Catalysed by enoyl-[acyl-carrier protein] reductase I: JBF11_01105. Alternatively: Hexadecanoyl-[acp] + NADP+ <=> trans-Hexadec-2-enoyl-[acp] + NADPH + H+ (R04970, EC 1.3.1.10). Catalysed by enoyl-[acyl-carrier protein] reductase I: JBF11_01105.

[Fatty acid biosynthesis, initiation (module M00082, partly present)]
1) Acetyl-CoA <=> Malonyl-CoA. ATP + Acetyl-CoA + HCO3- <=> ADP + Orthophosphate + Malonyl-CoA (R00742, EC 6.4.1.2). Catalysed by acetyl-CoA carboxylase carboxyl transferase subunit alpha: JBF11_01730.
2) Malonyl-CoA => Malonyl-[acyl-carrier protein]. Malonyl-CoA + Acyl-carrier protein <=> CoA + Malonyl-[acyl-carrier protein] (R01626, EC 2.3.1.39). Catalysed by [acyl-carrier-protein] S-malonyltransferase: JBF11_00885.
3) From the substrate of step 1: Acetyl-CoA => Acetyl-[acyl-carrier protein]. Reaction R01624. No gene is listed for this step.
4) Acetyl-[acyl-carrier protein] + Malonyl-[acyl-carrier protein] => Acetoacetyl-[acp]. Reaction R04355 (fabF), as in step 1 of module M00083.
  Alternative to steps 3-4: Acetyl-CoA + Malonyl-[acyl-carrier protein] => Acetoacetyl-[acp]. Acetyl-CoA + Malonyl-[acyl-carrier protein] <=> Acetoacetyl-[acp] + CoA + CO2 (R10707, EC 2.3.1.180). Catalysed by 3-oxoacyl-[acyl-carrier-protein] synthase III: JBF11_02835.

[Further reactions]
  Hexadecanoic acid => Palmitoyl-CoA. ATP + Hexadecanoic acid + CoA <=> AMP + Palmitoyl-CoA + Diphosphate (R01280, EC 6.2.1.3). Catalysed by long-chain-fatty-acid---CoA ligase: JBF11_00015.
  Acyl-[acyl-carrier protein] + Malonyl-[acyl-carrier protein] => 3-Oxoacyl-[acyl-carrier protein]. Acyl-[acyl-carrier protein] + Malonyl-[acyl-carrier protein] <=> 3-Oxoacyl-[acyl-carrier protein] + CO2 + Acyl-carrier protein (R02768, EC 2.3.1.179). Catalysed by 3-oxoacyl-[acyl-carrier-protein] synthase II: fabF.
  3-Oxoacyl-[acyl-carrier protein] <=> (3R)-3-Hydroxyacyl-[acyl-carrier protein]. (3R)-3-Hydroxyacyl-[acyl-carrier protein] + NADP+ <=> 3-Oxoacyl-[acyl-carrier protein] + NADPH + H+ (R02767, EC 1.1.1.100). Catalysed by 3-oxoacyl-[acyl-carrier protein] reductase: fabG.
  (3R)-3-Hydroxyacyl-[acyl-carrier protein] <=> trans-2,3-Dehydroacyl-[acyl-carrier protein]. (3R)-3-Hydroxyacyl-[acyl-carrier protein] <=> trans-2,3-Dehydroacyl-[acyl-carrier protein] + H2O (R10208, EC 4.2.1.59). Catalysed by 3-hydroxyacyl-[acyl-carrier-protein] dehydratase: fabZ.
  trans-2,3-Dehydroacyl-[acyl-carrier protein] <=> Acyl-[acyl-carrier protein]. Acyl-[acyl-carrier protein] + NAD+ <=> trans-2,3-Dehydroacyl-[acyl-carrier protein] + NADH + H+ (R01403, EC 1.3.1.9). Catalysed by enoyl-[acyl-carrier protein] reductase I: JBF11_01105.
  trans-2,3-Dehydroacyl-[acyl-carrier protein] <=> Acyl-[acyl-carrier protein]. Acyl-[acyl-carrier protein] + NADP+ <=> trans-2,3-Dehydroacyl-[acyl-carrier protein] + NADPH + H+ (R01404, EC 1.3.1.10). Catalysed by enoyl-[acyl-carrier protein] reductase I: JBF11_01105.
  Hexadecanoyl-[acp] + Malonyl-[acyl-carrier protein] => 3-Oxostearoyl-[acp]. Hexadecanoyl-[acp] + Malonyl-[acyl-carrier protein] <=> 3-Oxostearoyl-[acp] + Acyl-carrier protein + CO2 (R07762, EC 2.3.1.179). Catalysed by 3-oxoacyl-[acyl-carrier-protein] synthase II: fabF.
  3-Oxostearoyl-[acp] <=> (3R)-3-Hydroxyoctadecanoyl-[acyl-carrier protein]. 3-Oxostearoyl-[acp] + NADPH + H+ <=> (3R)-3-Hydroxyoctadecanoyl-[acyl-carrier protein] + NADP+ (R07763, EC 1.1.1.100). Catalysed by 3-oxoacyl-[acyl-carrier protein] reductase: fabG.
  (3R)-3-Hydroxyoctadecanoyl-[acyl-carrier protein] <=> (2E)-Octadecenoyl-[acp]. (3R)-3-Hydroxyoctadecanoyl-[acyl-carrier protein] <=> (2E)-Octadecenoyl-[acp] + H2O (R07764, EC 2.3.1.-, 4.2.1.-). Catalysed by 3-hydroxyacyl-[acyl-carrier-protein] dehydratase: fabZ.
  (2E)-Octadecenoyl-[acp] <=> Octadecanoyl-[acyl-carrier protein]. (2E)-Octadecenoyl-[acp] + NADH + H+ <=> Octadecanoyl-[acyl-carrier protein] + NAD+ (R07765, EC 1.3.1.9). Catalysed by enoyl-[acyl-carrier protein] reductase I: JBF11_01105.
  Long-chain fatty acid => Long-chain acyl-CoA. ATP + Long-chain fatty acid + CoA <=> AMP + Diphosphate + Long-chain acyl-CoA (R00390, EC 6.2.1.3). Catalysed by long-chain-fatty-acid---CoA ligase: JBF11_00015.

[Other genes on the map]
  acpP (JBF11_02825): acyl carrier protein [K02078]

[Modules complete in this genome]
  beta-Oxidation, acyl-CoA synthesis (M00086)
  Fatty acid biosynthesis, elongation (M00083)
